Cell cycle organisation > cell cycle control > cyclin-dependent regulation > cyclin-dependent protein kinase complex > catalytic component CDKD
Panicum hallii, MapMan bin assignment (PLAZA 5.0)

Identifier: 13.1.1.2.4
Parent bin: Cell cycle organisation > cell cycle control > cyclin-dependent regulation > cyclin-dependent protein kinase complex

Genes assigned to this bin (1):
- Pahal.3G293000
